# RNA processing > ribonuclease activities > RNA-dependent RNase P complex > component POP1

Organism: Sorghum bicolor
Source: MapMan bin assignment (PLAZA 5.0)

Genes assigned to this bin (1):
- LOC8077505 (uncharacterized LOC8077505)

Identifier: 16.6.3.1
Parent bin: RNA processing > ribonuclease activities > RNA-dependent RNase P complex
